Pathway: Nitrogen metabolism - Cupriavidus basilensis
KEGG pathway cbw00910
Organism: Cupriavidus basilensis (Prokaryotes > Bacteria > Betaproteobacteria > Cupriavidus)
Genes are placed on KEGG's reference pathway by orthology. The organism may not use every step.
Class: Metabolism > Energy metabolism

The biological process of the nitrogen cycle is a complex interplay among different microorganisms catalyzing different reactions, where nitrogen is found in various oxidation states ranging from +5 in nitrate to -3 in ammonia. The core nitrogen cycle involves four reduction pathways and two oxidation pathways. Nitrogen fixation is the process of reducing atmospheric molecular nitrogen to ammonia, a biologically useful reduced form incorporated into amino acids and other vital compounds. The ability of fixing atmospheric nitrogen by the nitrogenase enzyme complex is present in restricted prokaryotes (diazotrophs). The other reduction pathways are assimilatory nitrate reduction and dissimilatory nitrate reduction both for conversion to ammonia, and denitrification. Denitrification is a respiration in which nitrate or nitrite is reduced as a terminal electron acceptor under low oxygen or anoxic conditions, producing gaseous nitrogen compounds (N2, NO and N2O) to the atmosphere. The two oxidation pathways are nitrification and anaerobic ammonium oxidation (anammox). Nitrification is the oxidation of ammonia (NH3) with oxygen into nitrite followed by the oxidation of nitrite into nitrate. The first step is performed by ammonia-oxidizing microorganisms (e.g., Nitrosomonas and Nitrosococcus) and the second step by nitrite-oxidizing microorganisms (e.g., Nitrobacter). Anammox is a biochemical process of oxidizing ammonium (NH4+) into dinitrogen gas (N2) using nitrite as an electron acceptor. It occurs in the anammoxosome, a membrane bound compartment inside the cytoplasm, of anammox bacteria (e.g., Planctomycetes).

Dissimilatory nitrate reduction, nitrate => ammonia (module M00530, complete in this genome):
(1) Nitrate => Nitrite. Nitrite + Acceptor + H2O <=> Nitrate + Reduced acceptor (R00798, EC 1.7.99.-). Catalysed by nitrate reductase / nitrite oxidoreductase, alpha subunit: RR42_m1772, RR42_m1791; nitrate reductase / nitrite oxidoreductase, beta subunit: RR42_m1771, RR42_m1792; assimilatory nitrate reductase catalytic subunit: RR42_s2302; nitrate reductase gamma subunit: RR42_m1769, RR42_m1794. Alternatively: Nitrate + Hydroquinone <=> Nitrite + Quinone + H2O (R09497, EC 1.7.5.1). Catalysed by nitrate reductase / nitrite oxidoreductase, alpha subunit: RR42_m1772, RR42_m1791; nitrate reductase / nitrite oxidoreductase, beta subunit: RR42_m1771, RR42_m1792; nitrate reductase gamma subunit: RR42_m1769, RR42_m1794.
(2) Nitrite => Ammonia. Ammonia + 3 NAD+ + 2 H2O <=> Nitrite + 3 NADH + 3 H+ (R00787, EC 1.7.1.15, 1.7.1.4). Catalysed by nitrite reductase (NADH) large subunit: RR42_s2299; nitrite reductase (NADH) small subunit: RR42_s2300; nitrite reductase [NAD(P)H] large subunit: RR42_s2301.

Further reactions:
* Nitric oxide => Nitrous oxide. 2 Nitric oxide + 2 Ferrocytochrome c + 2 H+ <=> Nitrous oxide + 2 Ferricytochrome c + H2O (R00294, EC 1.7.2.5). Catalysed by nitric oxide reductase subunit B: RR42_m1777.
* Nitrite => Ammonia. Ammonia + 3 NADP+ + 2 H2O <=> Nitrite + 3 NADPH + 3 H+ (R00789, EC 1.7.1.4). Catalysed by nitrite reductase [NAD(P)H] large subunit: RR42_s2301.
* L-Glutamate <=> Ammonia. L-Glutamate + NAD+ + H2O <=> 2-Oxoglutarate + Ammonia + NADH + H+ (R00243, EC 1.4.1.2, 1.4.1.3). Catalysed by glutamate dehydrogenase (NAD(P)+): RR42_m0529; glutamate dehydrogenase: RR42_m1469.
* L-Glutamate <=> Ammonia. L-Glutamate + NADP+ + H2O <=> 2-Oxoglutarate + Ammonia + NADPH + H+ (R00248, EC 1.4.1.13, 1.4.1.3, 1.4.1.4). Catalysed by glutamate dehydrogenase (NAD(P)+): RR42_m0529; glutamate dehydrogenase (NADP+): RR42_s2690; glutamate synthase (NADPH) large chain: RR42_m3856; glutamate synthase (NADPH) small chain: RR42_m3855.
* L-Glutamine => L-Glutamate. 2 L-Glutamate + NADP+ <=> L-Glutamine + 2-Oxoglutarate + NADPH + H+ (R00114, EC 1.4.1.13). Catalysed by glutamate synthase (NADPH) large chain: RR42_m3856; glutamate synthase (NADPH) small chain: RR42_m3855.
* CO2 => HCO3-. HCO3- + H+ <=> CO2 + H2O (R10092, EC 4.2.1.1). Catalysed by carbonic anhydrase: RR42_m0175, RR42_m1798; carbonic anhydrase: RR42_m2082.
* HCO3- + Cyanate => Carbamate. Cyanate + H+ + HCO3- <=> CO2 + Carbamate (R03546, EC 4.2.1.104). Catalysed by cyanate lyase: RR42_s0042.
* 2-Nitropropane => Nitrite. Ethylnitronate + Oxygen + Reduced FMN <=> Acetaldehyde + Nitrite + FMN + H2O (R00025, EC 1.13.12.16). Catalysed by nitronate monooxygenase: RR42_m0338, RR42_m1762, RR42_s0511, RR42_s2243, RR42_s3158.
* Formamide => Ammonia + Formate. Formamide + H2O <=> Formate + Ammonia (R00524, EC 3.5.1.49). Catalysed by formamidase: RR42_m2506.
* Nitrile => Ammonia. Nitrile + 2 H2O <=> Carboxylate + Ammonia (R00540, EC 3.5.5.1). Catalysed by nitrilase: RR42_s2583.

Other genes on the map:
* RR42_m1773: Nitrate/nitrite transporter [K02575]
* RR42_m1774: Nitrate/nitrite transporter [K02575]
* RR42_m1790: Nitrate/nitrite transporter [K02575]
* RR42_s2298: Nitrate/nitrite transporter [K02575]
* RR42_m0399: Nitrate ABC transporter, nitrate-binding protein [K15576]
* RR42_m0398: Cyanate ABC transporter, permease protein [K15577]
* RR42_m0397: Nitrate ABC transporter, ATP-binding protein [K15578; EC 7.3.2.4]

Modules complete in this genome:
* Dissimilatory nitrate reduction, nitrate => ammonia (M00530)
